Tetrahydrofolate interconversion in Nitrobacter winogradskyi Nb-255

Class: One-carbon metabolism. Proteins placed by automatic annotation (unreviewed entries).

Member: methylenetetrahydrofolate reductase (NADH) (EC 1.5.1.54); methylenetetrahydrofolate reductase [NAD(P)H] (EC 1.5.1.20). Genes: Nwi_0284 (Q3SVZ0)
  (6S)-5-methyl-5,6,7,8-tetrahydrofolate + NAD(+) = (6R)-5,10-methylene-5,6,7,8-tetrahydrofolate + NADH + H(+) [RHEA:19821]
